Organism: Novosphingobium resinovorum SA1, genome GCF_001742225.1 (Alphaproteobacteria); 2 of 5 orthologous groups of one pathway present.

- Apt, Adenine/guanine phosphoribosyltransferases (COG0503; EC 2.4.2.7): BES08_RS14945 (WP_036528437.1, 178 aa), BES08_RS18965 (WP_036525126.1, 311 aa)
  AMP + diphosphate = 5-phospho-alpha-D-ribose 1-diphosphate + adenine
- Hpt1, Hypoxanthine phosphoribosyltransferase (COG2236; EC  2.4.2.8;EC 2.4.2.22): BES08_RS00700 (WP_036522491.1, 177 aa)
  IMP + diphosphate = hypoxanthine + 5-phospho-alpha-D-ribose 1-diphosphate; XMP + diphosphate = xanthine + 5-phospho-alpha-D-ribose 1-diphosphate
Not found in this genome: DeoD (COG0813), XapA (COG0005), HptA (COG0634)

Pathway or system: Purine salvage.
